Histidine metabolism - Thiomicrolovo sulfuroxydans
KEGG pathway tsul00340
Organism: Thiomicrolovo sulfuroxydans (Prokaryotes > Bacteria > Campylobacterota > Thiomicrolovo)
Projected from a reference pathway through KEGG orthologs, so not all of it need apply to this organism.
Only part of this genome's gene assignments is listed here.
Class: Metabolism > Amino acid metabolism

Histidine biosynthesis, PRPP => histidine (module M00026, complete in this genome)
Step 1: 5-Phospho-alpha-D-ribose 1-diphosphate <=> 1-(5-Phospho-D-ribosyl)-ATP. 1-(5-Phospho-D-ribosyl)-ATP + Diphosphate <=> ATP + 5-Phospho-alpha-D-ribose 1-diphosphate (R01071, EC 2.4.2.17). Catalysed by ATP phosphoribosyltransferase: hisG (LOH54_05060).
Step 2: 1-(5-Phospho-D-ribosyl)-ATP => Phosphoribosyl-AMP. 1-(5-Phospho-D-ribosyl)-ATP + H2O <=> Phosphoribosyl-AMP + Diphosphate (R04035, EC 3.6.1.31). Catalysed by phosphoribosyl-AMP cyclohydrolase / phosphoribosyl-ATP pyrophosphohydrolase: hisIE (LOH54_11700).
Step 3: Phosphoribosyl-AMP => 5-(5-Phospho-D-ribosylaminoformimino)-1-(5-phosphoribosyl)-imidazole-4-carboxamide. Phosphoribosyl-AMP + H2O <=> 5-(5-Phospho-D-ribosylaminoformimino)-1-(5-phosphoribosyl)-imidazole-4-carboxamide (R04037, EC 3.5.4.19). Catalysed by phosphoribosyl-AMP cyclohydrolase / phosphoribosyl-ATP pyrophosphohydrolase: hisIE.
Step 4: 5-(5-Phospho-D-ribosylaminoformimino)-1-(5-phosphoribosyl)-imidazole-4-carboxamide <=> N-(5'-Phospho-D-1'-ribulosylformimino)-5-amino-1-(5''-phospho-D-ribosyl)-4-imidazolecarboxamide (R04640, EC 5.3.1.16). Catalysed by phosphoribosylformimino-5-aminoimidazole carboxamide ribotide isomerase: hisA (LOH54_10260).
Step 5: N-(5'-Phospho-D-1'-ribulosylformimino)-5-amino-1-(5''-phospho-D-ribosyl)-4-imidazolecarboxamide => D-erythro-1-(Imidazol-4-yl)glycerol 3-phosphate. N-(5'-Phospho-D-1'-ribulosylformimino)-5-amino-1-(5''-phospho-D-ribosyl)-4-imidazolecarboxamide + L-Glutamine <=> D-erythro-1-(Imidazol-4-yl)glycerol 3-phosphate + 1-(5'-Phosphoribosyl)-5-amino-4-imidazolecarboxamide + L-Glutamate (R04558, EC 4.3.2.10). Catalysed by imidazole glycerol-phosphate synthase subunit HisF: hisF (LOH54_12795); imidazole glycerol-phosphate synthase subunit HisH: hisH (LOH54_10265).
Step 6: D-erythro-1-(Imidazol-4-yl)glycerol 3-phosphate => 3-(Imidazol-4-yl)-2-oxopropyl phosphate. D-erythro-1-(Imidazol-4-yl)glycerol 3-phosphate <=> 3-(Imidazol-4-yl)-2-oxopropyl phosphate + H2O (R03457, EC 4.2.1.19). Catalysed by imidazoleglycerol-phosphate dehydratase: hisB (LOH54_06520).
Step 7: 3-(Imidazol-4-yl)-2-oxopropyl phosphate <=> L-Histidinol phosphate. L-Histidinol phosphate + 2-Oxoglutarate <=> 3-(Imidazol-4-yl)-2-oxopropyl phosphate + L-Glutamate (R03243, EC 2.6.1.9). Catalysed by histidinol-phosphate aminotransferase: hisC (LOH54_10945).
Step 8: L-Histidinol phosphate => L-Histidinol. L-Histidinol phosphate + H2O <=> L-Histidinol + Orthophosphate (R03013, EC 3.1.3.15). Catalysed by histidinol-phosphatase (PHP family): LOH54_02235.
Step 9: L-Histidinol => L-Histidinal. L-Histidinol + NAD+ <=> L-Histidinal + NADH + H+ (R03012, EC 1.1.1.23). Catalysed by histidinol dehydrogenase: hisD (LOH54_05270).
Step 10: L-Histidinal => L-Histidine. L-Histidinal + H2O + NAD+ <=> L-Histidine + NADH + H+ (R01163, EC 1.1.1.23). Catalysed by histidinol dehydrogenase: hisD.

Modules complete in this genome
* Histidine biosynthesis, PRPP => histidine (M00026)
